MMR (Mouse-GEM): Beta oxidation of phytanic acid (peroxisomal)
Organism: Mus musculus
21 reactions and 19 genes.

reaction | equation | compartment | EC | gene rule | PMID
HMR_3480 | AMP + phytanoyl-CoA + PPi ⇌ ATP + CoA + phytanic acid | cytosol | 6.2.1.24 | Slc27a2 | -
HMR_3482 | AMP + phytanoyl-CoA + PPi ⇌ ATP + CoA + phytanic acid | peroxisome | 6.2.1.24 | Slc27a2 | -
HMR_3484 | AKG + O2 + phytanoyl-CoA → 2-hydroxyphytanoyl-CoA + CO2 + succinate | peroxisome | 1.14.11.18 | Phyh | -
HMR_3486 | 2-hydroxyphytanoyl-CoA → 2(S)-pristanal + formyl-CoA | peroxisome | 4.1.-.- | Hacl1 or Krtap11-1 | -
HMR_3488 | 2(S)-pristanal + H2O + NAD+ → (2R,6S,10S)-pristanate + H+ + NADH | peroxisome | 1.14.11.18 | Phyh | -
HMR_3489 | (2R,6S,10S)-pristanate + ATP + CoA ⇌ (2R)-pristanoyl-CoA + AMP + PPi | peroxisome | 6.2.1.3 | Acot2 or Acot4 or Acsbg1 or Acsbg2 or Acsl1 or Acsl3 or Acsl4 or Acsl5 or Acsl6 or Slc27a2 | -
Alpha-Methylacyl Coenzyme A Racemase | (2R)-pristanoyl-CoA ⇌ (2S)-pristanoyl-CoA | peroxisome | 5.1.99.4 | Amacr | -
HMR_3498 | (2S)-pristanoyl-CoA + O2 → H2O2 + trans-2,3-dehydropristanoyl-CoA | peroxisome | 1.3.3.6 | Acox1 or Acox3 | -
HMR_3501 | H2O + trans-2,3-dehydropristanoyl-CoA → 3-hydroxypristanoyl-CoA | peroxisome | 4.2.1.17 | Ehhadh | -
HMR_3503 | 3-hydroxypristanoyl-CoA + NAD+ → 3-ketopristanoyl-CoA + H+ + NADH | peroxisome | 1.1.1.35, 1.1.1.211 | Ehhadh or Hsd17b4 | -
4, 8, 12-Trimethyltridecanoyl Coenzyme A:Propanoyl Coenzyme A C2-4, 8, 12-Trimethyltridecanoyltransferase | 3-ketopristanoyl-CoA + CoA → 4,8,12-trimethyltridecanoyl-CoA + propanoyl-CoA | peroxisome | 2.3.1.154 | Acaa1a | -
HMR_3506 | 4,8,12-trimethyltridecanoyl-CoA + O2 → (4R,8R,12R)-trimethyl-(2E)-tridecenoyl-CoA + H2O2 | peroxisome | 1.3.3.6 | Acox1 or Acox3 | -
HMR_3508 | (4R,8R,12R)-trimethyl-(2E)-tridecenoyl-CoA + H2O → 3(R)-hydroxy-(4R,8R,12R)-trimethyl-tridecanoyl-CoA | peroxisome | 4.2.1.17 | Ehhadh | -
HMR_3509 | 3(R)-hydroxy-(4R,8R,12R)-trimethyl-tridecanoyl-CoA + NAD+ → 3-oxo-(4R,8R,12R)-trimethyl-tridecanoyl-CoA + H+ + NADH | peroxisome | 1.1.1.35, 1.1.1.211 | Ehhadh or Hsd17b4 | -
HMR_3510 | 3-oxo-(4R,8R,12R)-trimethyl-tridecanoyl-CoA + CoA → (2R,6R,10R)-trimethyl-hendecanoyl-CoA + acetyl-CoA | peroxisome | 2.3.1.16 | Acaa1a | -
HMR_3511 | (2R,6R,10R)-trimethyl-hendecanoyl-CoA → (2S,6R,10R)-trimethyl-hendecanoyl-CoA | peroxisome | 5.1.99.4 | Amacr | -
HMR_3512 | (2S,6R,10R)-trimethyl-hendecanoyl-CoA + O2 → (2S,6R,10R)-trimethyl-(2E)-hendecenoyl-CoA + H2O2 | peroxisome | 1.3.3.6 | Acox1 or Acox3 | -
HMR_3513 | (2S,6R,10R)-trimethyl-(2E)-hendecenoyl-CoA + H2O → 3(R)-hydroxy-(2S,6R,10)-trimethyl-hendecanoyl-CoA | peroxisome | 4.2.1.17 | Ehhadh | -
HMR_3514 | 3(R)-hydroxy-(2S,6R,10)-trimethyl-hendecanoyl-CoA + NAD+ → 3-oxo-(2S,6R,10R)-trimethyl-hendecanoyl-CoA + H+ + NADH | peroxisome | 1.1.1.35, 1.1.1.211 | Ehhadh or Hsd17b4 | -
HMR_3515 | 3-oxo-(2S,6R,10R)-trimethyl-hendecanoyl-CoA + CoA → 4(R),8-dimethyl-nonanoyl-CoA + propanoyl-CoA | peroxisome | 2.3.1.154 | Acaa1a | -
HMR_3493 | (2R)-pristanoyl-CoA + AMP + PPi ⇌ ATP + CoA + pristanic acid | peroxisome | 6.2.1.- | Slc27a2 | -

Genes: Slc27a2, Phyh, Hacl1, Krtap11-1, Acot2, Acot4, Acsbg1, Acsbg2, Acsl1, Acsl3, Acsl4, Acsl5, Acsl6, Amacr, Acox1, Acox3, Ehhadh, Hsd17b4, Acaa1a